# DNA replication - Orbus wheelerorum
KEGG pathway owh03030
Organism: Orbus wheelerorum (Prokaryotes > Bacteria > other Gammaproteobacteria > Orbus)
Derived from the reference map by orthology, which does not show that the pathway is active here.
Class: Genetic Information Processing > Replication and repair

A complex network of interacting proteins and enzymes is required for DNA replication. Generally, DNA replication follows a multistep enzymatic pathway. At the DNA replication fork, a DNA helicase (DnaB or MCM complex) precedes the DNA synthetic machinery and unwinds the duplex parental DNA in cooperation with the SSB or RPA. On the leading strand, replication occurs continuously in a 5 to 3 direction, whereas on the lagging strand, DNA replication occurs discontinuously by synthesis and joining of short Okazaki fragments. In prokaryotes, the leading strand replication apparatus consists of a DNA polymerase (pol III core), a sliding clamp (beta), and a clamp loader (gamma delta complex). The DNA primase (DnaG) is needed to form RNA primers. Normally, during replication of the lagging-strand DNA template, an RNA primer is removed either by an RNase H or by the 5 to 3 exonuclease activity of DNA pol I, and the DNA ligase joins the Okazaki fragments. In eukaryotes, three DNA polymerases (alpha, delta, and epsilon) have been identified. DNA primase forms a permanent complex with DNA polymerase alpha. PCNA and RFC function as a clamp and a clamp loader. FEN 1 and RNase H1 remove the RNA from the Okazaki fragments and DNA ligase I joins the DNA.

Genes:
* dnaQ (RHO14_05820): (GenBank) DNA polymerase III subunit epsilon [K02342; EC 2.7.7.7]
* dnaE (RHO14_00325): (GenBank) DNA polymerase III subunit alpha [K02337; EC 2.7.7.7]
* dnaX (RHO14_09350): (GenBank) DNA polymerase III subunit gamma/tau [K02343; EC 2.7.7.7]
* holB (RHO14_04490): (GenBank) DNA polymerase III subunit delta' [K02341; EC 2.7.7.7]
* holA (RHO14_03965): (GenBank) DNA polymerase III subunit delta [K02340; EC 2.7.7.7]
* RHO14_05735: DNA polymerase III subunit psi [K02344; EC 2.7.7.7]
* RHO14_07480: DNA polymerase III subunit chi [K02339; EC 2.7.7.7]
* dnaN (RHO14_12410): (GenBank) DNA polymerase III subunit beta [K02338; EC 2.7.7.7]
* dnaB (RHO14_05435): (GenBank) replicative DNA helicase [K02314; EC 5.6.2.3]
* dnaG (RHO14_02930): (GenBank) DNA primase [K02316; EC 2.7.7.101]
* RHO14_05060: single-stranded DNA-binding protein [K03111]
* rnhA (RHO14_05815): (GenBank) ribonuclease HI [K03469; EC 3.1.26.4]
* rnhB (RHO14_01095): (GenBank) ribonuclease HII [K03470; EC 3.1.26.4]
* polA (RHO14_00615): (GenBank) DNA polymerase I [K02335; EC 2.7.7.7]
* ligB (RHO14_08770): (GenBank) NAD-dependent DNA ligase LigB [K01972; EC 6.5.1.2]
* ligA (RHO14_09470): (GenBank) NAD-dependent DNA ligase LigA [K01972; EC 6.5.1.2]
